Organism: Stenotrophomonas panacihumi. Proteins placed by automatic annotation (unreviewed entries).

Sub-pathway: 2-hydroxy-3-oxobutyl phosphate from D-ribulose 5-phosphate
Step 1 of 1: 3,4-dihydroxy-2-butanone-4-phosphate synthase (EC 4.1.99.12). Genes: ribB (ARC20_14045, A0A0R0ACP0)
  D-ribulose 5-phosphate = (2S)-2-hydroxy-3-oxobutyl phosphate + formate + H(+) [RHEA:18457]

Sub-pathway: 5-amino-6-(D-ribitylamino)uracil from GTP
Step 2 of 4: diaminohydroxyphosphoribosylaminopyrimidine deaminase (EC 3.5.4.26); 5-amino-6-(5-phosphoribosylamino)uracil reductase (EC 1.1.1.193). Genes: ARC20_14055 (A0A0R0A3F4)
  2,5-diamino-6-hydroxy-4-(5-phosphoribosylamino)-pyrimidine + H2O + H(+) = 5-amino-6-(5-phospho-D-ribosylamino)uracil + NH4(+) [RHEA:21868]
  5-amino-6-(5-phospho-D-ribitylamino)uracil + NADP(+) = 5-amino-6-(5-phospho-D-ribosylamino)uracil + NADPH + H(+) [RHEA:17845]

Sub-pathway: riboflavin from 2-hydroxy-3-oxobutyl phosphate and 5-amino-6-(D-ribitylamino)uracil
Step 1 of 2: 6,7-dimethyl-8-ribityllumazine synthase (EC 2.5.1.78). Genes: ribH (ARC20_14040, A0A0R0A285)
  (2S)-2-hydroxy-3-oxobutyl phosphate + 5-amino-6-(D-ribitylamino)uracil = 6,7-dimethyl-8-(1-D-ribityl)lumazine + phosphate + 2 H2O + H(+) [RHEA:26152]

Pathway: riboflavin biosynthesis (cofactor biosynthesis) in Stenotrophomonas panacihumi.
